Organism: Alkalithermobacter paradoxus. Proteins placed by automatic annotation (unreviewed entries).

Sub-pathway: L-cysteine from L-serine
Step 2 of 2: cysteine synthase (EC 2.5.1.47). Genes: cysK (CLOTH_18860, A0A1V4I4L4)
  O-acetyl-L-serine + hydrogen sulfide = L-cysteine + acetate [RHEA:14829]

Pathway: L-cysteine biosynthesis (amino-acid biosynthesis) in Alkalithermobacter paradoxus.
